Inositol phosphate metabolism - Rhodococcus koreensis
KEGG pathway rko00562
Organism: Rhodococcus koreensis (Prokaryotes > Bacteria > Actinomycetota > Rhodococcus)
Derived from the reference map by orthology, which does not show that the pathway is active here.
Class: Metabolism > Carbohydrate metabolism

## Reactions
  1D-myo-Inositol 3-phosphate => myo-Inositol. 1D-myo-Inositol 3-phosphate + H2O <=> myo-Inositol + Orthophosphate (R01187, EC 3.1.3.25). Catalysed by myo-inositol-1(or 4)-monophosphatase: JWS14_05320, JWS14_36795.
  1-Phosphatidyl-D-myo-inositol => Inositol 1-phosphate. 1-Phosphatidyl-D-myo-inositol + H2O <=> Inositol 1-phosphate + 1,2-Diacyl-sn-glycerol (R03332, EC 3.1.4.3). Catalysed by phospholipase C: JWS14_12980.
  Inositol 1-phosphate => myo-Inositol. Inositol 1-phosphate + H2O <=> myo-Inositol + Orthophosphate (R01185, EC 3.1.3.25). Catalysed by myo-inositol-1(or 4)-monophosphatase: JWS14_05320, JWS14_36795.
  myo-Inositol <=> 2,4,6/3,5-Pentahydroxycyclohexanone. myo-Inositol + NAD+ <=> 2,4,6/3,5-Pentahydroxycyclohexanone + NADH + H+ (R01183, EC 1.1.1.18). Catalysed by myo-inositol 2-dehydrogenase / D-chiro-inositol 1-dehydrogenase: JWS14_03265, JWS14_03280, JWS14_06970, JWS14_21250, JWS14_28830, iolG (JWS14_29300).
  2,4,6/3,5-Pentahydroxycyclohexanone <=> 3D-3,5/4-Trihydroxycyclohexane-1,2-dione. 2,4,6/3,5-Pentahydroxycyclohexanone <=> 3D-3,5/4-Trihydroxycyclohexane-1,2-dione + H2O (R02782, EC 4.2.1.44). Catalysed by inosose dehydratase: JWS14_03285, JWS14_06965, JWS14_07030.
  3D-3,5/4-Trihydroxycyclohexane-1,2-dione => 5-Deoxy-D-glucuronate. 3D-3,5/4-Trihydroxycyclohexane-1,2-dione + H2O <=> 5-Deoxy-D-glucuronate (R08603, EC 3.7.1.22). Catalysed by 3D-(3,5/4)-trihydroxycyclohexane-1,2-dione acylhydrolase (decyclizing): iolD (JWS14_03245), iolD (JWS14_06960).
  5-Deoxy-D-glucuronate <=> 2-Deoxy-5-keto-D-gluconic acid (R08503, EC 5.3.1.30). Catalysed by 5-deoxy-glucuronate isomerase: iolB (JWS14_06955).
  2-Deoxy-5-keto-D-gluconic acid => 2-Deoxy-5-keto-D-gluconic acid 6-phosphate. 2-Deoxy-5-keto-D-gluconic acid + ATP <=> 2-Deoxy-5-keto-D-gluconic acid 6-phosphate + ADP (R05661, EC 2.7.1.92). Catalysed by 5-dehydro-2-deoxygluconokinase: iolC (JWS14_06945).
  3-Oxopropanoate => Acetyl-CoA. 3-Oxopropanoate + CoA + NAD+ <=> Acetyl-CoA + CO2 + NADH + H+ (R00705, EC 1.2.1.18, 1.2.1.27). Catalysed by malonate-semialdehyde dehydrogenase (acetylating) / methylmalonate-semialdehyde dehydrogenase: JWS14_06980, JWS14_07905, JWS14_13680, JWS14_24145, JWS14_24530, JWS14_38925, JWS14_38965, JWS14_45070, JWS14_47240.
  3-Oxopropanoate => Acetyl-CoA. 3-Oxopropanoate + CoA + NADP+ <=> Acetyl-CoA + CO2 + NADPH + H+ (R00706, EC 1.2.1.18). Catalysed by malonate-semialdehyde dehydrogenase (acetylating) / methylmalonate-semialdehyde dehydrogenase: JWS14_06980, JWS14_07905, JWS14_13680, JWS14_24145, JWS14_24530, JWS14_38925, JWS14_38965, JWS14_45070, JWS14_47240.
  Glycerone phosphate => D-Glyceraldehyde 3-phosphate. D-Glyceraldehyde 3-phosphate <=> Glycerone phosphate (R01015, EC 5.3.1.1). Catalysed by triosephosphate isomerase (TIM): JWS14_37575.
  1D-myo-Inositol 3-phosphate => 1-Phosphatidyl-1D-myo-inositol 3-phosphate. 1D-myo-Inositol 3-phosphate + CDP-diacylglycerol <=> 1-Phosphatidyl-1D-myo-inositol 3-phosphate + CMP (R13328, EC 2.7.8.-). Catalysed by phosphatidylinositol phosphate synthase: JWS14_37075.
  myo-Inositol 4-phosphate => myo-Inositol. myo-Inositol 4-phosphate + H2O <=> myo-Inositol + Orthophosphate (R01186, EC 3.1.3.25). Catalysed by myo-inositol-1(or 4)-monophosphatase: JWS14_05320, JWS14_36795.
  D-Glucose 6-phosphate <=> 1D-myo-Inositol 3-phosphate (R07324, EC 5.5.1.4). Catalysed by myo-inositol-1-phosphate synthase: JWS14_18150.
  1D-chiro-Inositol <=> 1-Keto-D-chiro-inositol. 1D-chiro-Inositol + NAD+ <=> 1-Keto-D-chiro-inositol + NADH + H+ (R09951, EC 1.1.1.369). Catalysed by myo-inositol 2-dehydrogenase / D-chiro-inositol 1-dehydrogenase: JWS14_03265, JWS14_03280, JWS14_06970, JWS14_21250, JWS14_28830, iolG.

## Compounds on the reference map, across all species
Acetyl-CoA; D-Glucose 6-phosphate; Glycerone phosphate; D-Glyceraldehyde 3-phosphate; myo-Inositol; D-Glucuronate; 3-Oxopropanoate; D-Tagaturonate; 1,2-Diacyl-sn-glycerol; 2,4,6/3,5-Pentahydroxycyclohexanone; Inositol 1-phosphate; 1-Phosphatidyl-D-myo-inositol; Phytic acid; 1D-myo-Inositol 1,4-bisphosphate; 1D-myo-Inositol 1,3,4-trisphosphate; D-myo-Inositol 1,4,5-trisphosphate; 1D-myo-Inositol 1,3,4,5-tetrakisphosphate; 1-Phosphatidyl-1D-myo-inositol 4-phosphate; 1D-myo-Inositol 1,3,4,5,6-pentakisphosphate; myo-Inositol 4-phosphate; D-Bornesitol; L-Bornesitol; 1D-myo-Inositol 3-phosphate; D-myo-Inositol 1,3-bisphosphate; D-myo-Inositol 3,4-bisphosphate; 3D-3,5/4-Trihydroxycyclohexane-1,2-dione; 1D-myo-Inositol 1,3,4,6-tetrakisphosphate; 1D-myo-Inositol 3,4,5,6-tetrakisphosphate; 1-Phosphatidyl-1D-myo-inositol 3-phosphate; D-myo-Inositol 1,2,4,5,6-pentakisphosphate; Inositol 1,2,3,5,6-pentakisphosphate; 1-Phosphatidyl-D-myo-inositol 4,5-bisphosphate; Phosphatidylinositol-3,4,5-trisphosphate; scyllo-Inositol; 2-Deoxy-5-keto-D-gluconic acid; 2-Deoxy-5-keto-D-gluconic acid 6-phosphate; 1-Phosphatidyl-1D-myo-inositol 3,4-bisphosphate; 1D-myo-Inositol 1,4,5,6-tetrakisphosphate; 1-Phosphatidyl-1D-myo-inositol 3,5-bisphosphate; 1-Phosphatidyl-1D-myo-inositol 5-phosphate; 5-Deoxy-D-glucuronate; CDP-1L-myo-inositol; Bis(1L-myo-inositol)-3,1'-phosphate 1-phosphate; 1D-chiro-Inositol; 1-Keto-D-chiro-inositol; 3-Dehydro-scyllo-inosose; 5-Dehydro-L-gluconate

## Related pathways
  Glycolysis / Gluconeogenesis; Citrate cycle (TCA cycle); Pentose and glucuronate interconversions; Glycerophospholipid metabolism
